Organism: Mus musculus (translated from human by orthology)
Modification: phosphorylation

Substrates and sites (the sources may list a subunit or partner of the modifying enzyme):
1. [this protein]: Ser530 [PhosphoSite]; Ser532 [PhosphoSite]; Ser533 [PhosphoSite]; Ser538 [PhosphoSite]

Enzyme: Gucy2e
Protein name: Retinal guanylyl cyclase 1